# C5-Branched dibasic acid metabolism - Pollutimonas sp. M17
KEGG pathway poll00660
Organism: Pollutimonas sp. M17 (Prokaryotes > Bacteria > Betaproteobacteria > Pollutimonas)
Projected from a reference pathway through KEGG orthologs, so not all of it need apply to this organism.
Class: Metabolism > Carbohydrate metabolism

Isoleucine biosynthesis, pyruvate => 2-oxobutanoate (module M00535, partly present):
(1) Pyruvate => (R)-2-Methylmalate. Reaction R07399. No gene is listed for this step.
(2) (R)-2-Methylmalate <=> 2-Methylmaleate. (R)-2-Methylmalate <=> 2-Methylmaleate + H2O (R03896, EC 4.2.1.35). Catalysed by 3-isopropylmalate/(R)-2-methylmalate dehydratase large subunit: OEG81_00175, OEG81_01055, leuC (OEG81_02885), leuC (OEG81_07025), leuC (OEG81_10035), leuC (OEG81_11340); 3-isopropylmalate/(R)-2-methylmalate dehydratase small subunit: leuD (OEG81_00180), OEG81_01050, leuD (OEG81_02890), leuD (OEG81_07020), leuD (OEG81_10030), leuD (OEG81_11335).
(3) 2-Methylmaleate <=> D-erythro-3-Methylmalate. 2-Methylmaleate + H2O <=> D-erythro-3-Methylmalate (R03898, EC 4.2.1.35). Catalysed by 3-isopropylmalate/(R)-2-methylmalate dehydratase large subunit: OEG81_00175, OEG81_01055, leuC; 3-isopropylmalate/(R)-2-methylmalate dehydratase small subunit: leuD, OEG81_01050.
(4) D-erythro-3-Methylmalate <=> 2-Oxobutanoate. 2-Oxobutanoate + CO2 + NADH + H+ <=> D-erythro-3-Methylmalate + NAD+ (R00994, EC 1.1.1.85). Catalysed by 3-isopropylmalate dehydrogenase: leuB (OEG81_07015), leuB (OEG81_10025), OEG81_12860.

Further reactions:
- Pyruvate => Parapyruvate. Parapyruvate <=> 2 Pyruvate (R00008, EC 4.1.3.17). Catalysed by 4-hydroxy-4-methyl-2-oxoglutarate aldolase: OEG81_13190.
- Pyruvate => (S)-2-Acetolactate. (S)-2-Acetolactate + CO2 <=> 2 Pyruvate (R00226, EC 2.2.1.6). Catalysed by acetolactate synthase I/II/III large subunit: ilvB (OEG81_00265), OEG81_12680, OEG81_13605; acetolactate synthase I/III small subunit: ilvN (OEG81_12675).
- Itaconate <=> Itaconyl-CoA. ATP + Itaconate + CoA <=> ADP + Orthophosphate + Itaconyl-CoA (R02404, EC 6.2.1.5). Catalysed by succinyl-CoA synthetase alpha subunit: sucD (OEG81_10315); succinyl-CoA synthetase beta subunit: sucC (OEG81_10320).
- Itaconyl-CoA <=> Itaconate. Succinyl-CoA + Itaconate <=> Succinate + Itaconyl-CoA (R02407, EC 2.8.3.-). Catalysed by itaconate CoA-transferase: OEG81_04180.
- (3S)-Citramalyl-CoA <=> Pyruvate. (3S)-Citramalyl-CoA <=> Acetyl-CoA + Pyruvate (R00237, EC 4.1.3.25). Catalysed by (S)-citramalyl-CoA lyase: OEG81_04185.
- (3S)-Citramalyl-CoA <=> Itaconyl-CoA. (3S)-Citramalyl-CoA <=> Itaconyl-CoA + H2O (R02491, EC 4.2.1.56). Catalysed by itaconyl-CoA hydratase: OEG81_02055; itaconyl-CoA hydratase / mesaconyl-C4 CoA hydratase: OEG81_04175.
- (S)-2-Methylmalate <=> (3S)-Citramalyl-CoA. Succinyl-CoA + (S)-2-Methylmalate <=> Succinate + (3S)-Citramalyl-CoA (R03154, EC 2.8.3.22). Catalysed by itaconate CoA-transferase: OEG81_04180.
